Pathway: Pyruvate metabolism - Pseudoalteromonas arctica
KEGG pathway part00620
Organism: Pseudoalteromonas arctica (Prokaryotes > Bacteria > other Gammaproteobacteria > Pseudoalteromonas)
The steps and any description are KEGG's general ones. This genome's genes are matched to them by orthology.
Class: Metabolism > Carbohydrate metabolism

[Pyruvate oxidation, pyruvate => acetyl-CoA (module M00307, complete in this genome)]
Step 1: Pyruvate + Thiamin diphosphate => 2-(alpha-Hydroxyethyl)thiamine diphosphate. Pyruvate + Thiamin diphosphate <=> 2-(alpha-Hydroxyethyl)thiamine diphosphate + CO2 (R00014, EC 1.2.4.1). Catalysed by pyruvate dehydrogenase E1 component: aceE (PARC_a3508).
Step 2: 2-(alpha-Hydroxyethyl)thiamine diphosphate + Enzyme N6-(lipoyl)lysine <=> [Dihydrolipoyllysine-residue acetyltransferase] S-acetyldihydrolipoyllysine + Thiamin diphosphate (R03270, EC 1.2.4.1). Catalysed by pyruvate dehydrogenase E1 component: aceE.
Step 3: [Dihydrolipoyllysine-residue acetyltransferase] S-acetyldihydrolipoyllysine <=> Acetyl-CoA + Enzyme N6-(dihydrolipoyl)lysine. Acetyl-CoA + Enzyme N6-(dihydrolipoyl)lysine <=> CoA + [Dihydrolipoyllysine-residue acetyltransferase] S-acetyldihydrolipoyllysine (R02569, EC 2.3.1.12). Catalysed by pyruvate dehydrogenase E2 component (dihydrolipoyllysine-residue acetyltransferase): pdhC (PARC_a3505).
- Alternative to steps 1-3: Pyruvate => Acetyl-CoA. Pyruvate + CoA + NAD+ <=> Acetyl-CoA + CO2 + NADH + H+ (R00209, EC 1.2.1.104). Catalysed by pyruvate dehydrogenase E1 component: aceE; dihydrolipoyl dehydrogenase: pdhD (PARC_a1028), pdhD (PARC_a3502); pyruvate dehydrogenase E2 component (dihydrolipoyllysine-residue acetyltransferase): pdhC.
Step 4: Enzyme N6-(dihydrolipoyl)lysine <=> Enzyme N6-(lipoyl)lysine. Enzyme N6-(dihydrolipoyl)lysine + NAD+ <=> Enzyme N6-(lipoyl)lysine + NADH + H+ (R07618, EC 1.8.1.4). Catalysed by dihydrolipoyl dehydrogenase: pdhD.

[Phosphate acetyltransferase-acetate kinase pathway, acetyl-CoA => acetate (module M00579, complete in this genome)]
Step 1: Acetyl-CoA <=> Acetyl phosphate. Acetyl-CoA + Orthophosphate <=> CoA + Acetyl phosphate (R00230, EC 2.3.1.8). Catalysed by phosphate acetyltransferase: pta (PARC_a2323).
Step 2: Acetyl phosphate <=> Acetate. ATP + Acetate <=> ADP + Acetyl phosphate (R00315, EC 2.7.2.1). Catalysed by acetate kinase: ackA (PARC_a2322).

[CAM (Crassulacean acid metabolism), dark (module M00168, complete in this genome)]
Step 1: Phosphoenolpyruvate + CO2 => Oxaloacetate. Orthophosphate + Oxaloacetate <=> H2O + Phosphoenolpyruvate + CO2 (R00345, EC 4.1.1.31). Catalysed by phosphoenolpyruvate carboxylase: ppc (PARC_b0482).
Step 2: Oxaloacetate <=> (S)-Malate. (S)-Malate + NAD+ <=> Oxaloacetate + NADH + H+ (R00342, EC 1.1.1.37). Catalysed by malate dehydrogenase: mdh (PARC_a3493).

[Further reactions]
- (S)-Malate <=> Pyruvate + CO2. (S)-Malate + NADP+ <=> Pyruvate + CO2 + NADPH + H+ (R00216, EC 1.1.1.40). Catalysed by malate dehydrogenase (oxaloacetate-decarboxylating)(NADP+): maeB (PARC_a0414).
- Pyruvate <=> Phosphoenolpyruvate. ATP + Pyruvate + H2O <=> AMP + Phosphoenolpyruvate + Orthophosphate (R00199, EC 2.7.9.2). Catalysed by pyruvate, water dikinase: pps (PARC_b0822).
- Phosphoenolpyruvate => Pyruvate. ATP + Pyruvate <=> ADP + Phosphoenolpyruvate (R00200, EC 2.7.1.40). Catalysed by pyruvate kinase: pyk (PARC_a2224).
- Acetate <=> Acetyl adenylate. ATP + Acetate <=> Diphosphate + Acetyl adenylate (R00316, EC 6.2.1.1). Catalysed by acetyl-CoA synthetase: acs (PARC_a3042).
- Acetyl adenylate <=> Acetyl-CoA. Acetyl adenylate + CoA <=> AMP + Acetyl-CoA (R00236, EC 6.2.1.1). Catalysed by acetyl-CoA synthetase: acs.
- Acetyl-CoA => Acetoacetyl-CoA. 2 Acetyl-CoA <=> CoA + Acetoacetyl-CoA (R00238, EC 2.3.1.9). Catalysed by acetyl-CoA C-acetyltransferase: atoB (PARC_a1996), atoB (PARC_a2102).
- Acetyl-CoA => (S)-Malate. (S)-Malate + CoA <=> Acetyl-CoA + H2O + Glyoxylate (R00472, EC 2.3.3.9). Catalysed by malate synthase: aceB (PARC_b0040).
- (S)-Malate <=> Pyruvate. (S)-Malate + NAD+ <=> Pyruvate + CO2 + NADH + H+ (R00214, EC 1.1.1.38). Catalysed by malate dehydrogenase (oxaloacetate-decarboxylating): maeA (PARC_a2030).
- Pyruvate => Acetate. Pyruvate + Ubiquinone + H2O <=> Acetate + Ubiquinol + CO2 (R03145, EC 1.2.5.1). Catalysed by pyruvate dehydrogenase (quinone): poxB (PARC_b0351).
- Acetate <=> Acetyl-CoA. Succinyl-CoA + Acetate <=> Acetyl-CoA + Succinate (R10343, EC 2.8.3.18). Catalysed by succinyl-CoA:acetate CoA-transferase: aarC (PARC_a1272).
- Acetyl-CoA => Malonyl-CoA. ATP + Acetyl-CoA + HCO3- <=> ADP + Orthophosphate + Malonyl-CoA (R00742, EC 6.4.1.2). Catalysed by acetyl-CoA carboxylase, biotin carboxylase subunit: accC (PARC_a0243); acetyl-CoA carboxylase carboxyl transferase subunit alpha: accA (PARC_a1265); acetyl-CoA carboxylase carboxyl transferase subunit beta: accD (PARC_a1198); acetyl-CoA carboxylase biotin carboxyl carrier protein: accB (PARC_a0241).
- Acetyl-CoA => alpha-Isopropylmalate. alpha-Isopropylmalate + CoA <=> Acetyl-CoA + 3-Methyl-2-oxobutanoic acid + H2O (R01213, EC 2.3.3.13). Catalysed by 2-isopropylmalate synthase: leuA (PARC_a0152).
- (R)-Lactate <=> Pyruvate. (R)-Lactate + NAD+ <=> Pyruvate + NADH + H+ (R00704, EC 1.1.1.28). Catalysed by D-lactate dehydrogenase: ldhA (PARC_a1517).
- Oxaloacetate <=> Phosphoenolpyruvate. ATP + Oxaloacetate <=> ADP + Phosphoenolpyruvate + CO2 (R00341, EC 4.1.1.49). Catalysed by phosphoenolpyruvate carboxykinase (ATP): pckA (PARC_a0321).
- Phosphoenolpyruvate => Pyruvate. Nucleoside triphosphate + Pyruvate <=> NDP + Phosphoenolpyruvate (R02320, EC 2.7.1.40). Catalysed by pyruvate kinase: pyk.
- Oxaloacetate => Pyruvate. Oxaloacetate + 2 Sodium cation <=> Pyruvate + CO2 + 2 Sodium cation (R12212, EC 7.2.4.2). Catalysed by oxaloacetate decarboxylase (Na+ extruding) subunit alpha: oadA (PARC_a3301); oxaloacetate decarboxylase (Na+ extruding) subunit gamma: oadG (PARC_a3302); carboxybiotin decarboxylase: oadB (PARC_a3300).
- (S)-Malate <=> Fumarate. (S)-Malate <=> Fumarate + H2O (R01082, EC 4.2.1.2). Catalysed by fumarate hydratase, class I: fumA (PARC_a1416); fumarate hydratase, class II: fumC (PARC_a0052).
- Ethanol <=> Acetaldehyde. Ethanol + NADP+ <=> Acetaldehyde + NADPH + H+ (R00746, EC 1.1.1.2). Catalysed by alcohol dehydrogenase (NADP+): yahK (PARC_a2947).
- Acetaldehyde <=> Acetate. Acetaldehyde + NAD+ + H2O <=> Acetate + NADH + H+ (R00710, EC 1.2.1.3). Catalysed by aldehyde dehydrogenase (NAD+): PARC_a1585.
- Acetaldehyde <=> Acetate. Acetaldehyde + NADP+ + H2O <=> Acetate + NADPH + H+ (R00711, EC 1.2.1.-). Catalysed by aldehyde dehydrogenase: aldB (PARC_b0323).
- Ethanol <=> Acetaldehyde. Ethanol + NAD+ <=> Acetaldehyde + NADH + H+ (R00754, EC 1.1.1.1). Catalysed by S-(hydroxymethyl)glutathione dehydrogenase / alcohol dehydrogenase: frmA (PARC_a2244); alcohol dehydrogenase, propanol-preferring: adhP (PARC_b0770).
- (R)-S-Lactoylglutathione => (R)-Lactate. (R)-S-Lactoylglutathione + H2O <=> Glutathione + (R)-Lactate (R01736, EC 3.1.2.6). Catalysed by hydroxyacylglutathione hydrolase: gloB (PARC_a2600), gloB (PARC_a2230).
- (R)-Lactaldehyde <=> Methylglyoxal. (R)-Lactaldehyde + NAD+ <=> Methylglyoxal + NADH + H+ (R02527, EC 1.1.1.79). Catalysed by glyoxylate/hydroxypyruvate reductase: ghrA (PARC_a2873).
- Methylglyoxal => Pyruvate. Methylglyoxal + NAD+ + H2O <=> Pyruvate + NADH + H+ (R00203, EC 1.2.1.22). Catalysed by lactaldehyde dehydrogenase / glycolaldehyde dehydrogenase: aldA (PARC_a2146).
- (S)-Lactaldehyde => (S)-Lactate. (S)-Lactaldehyde + NAD+ + H2O <=> (S)-Lactate + NADH + H+ (R01446, EC 1.2.1.22). Catalysed by lactaldehyde dehydrogenase / glycolaldehyde dehydrogenase: aldA.
- (R)-S-Lactoylglutathione <=> Methylglyoxal. (R)-S-Lactoylglutathione <=> Glutathione + Methylglyoxal (R02530, EC 4.4.1.5). Catalysed by lactoylglutathione lyase: gloA (PARC_a2614), gloA (PARC_a1971).

[Modules complete in this genome]
- Phosphate acetyltransferase-acetate kinase pathway, acetyl-CoA => acetate (M00579)
- CAM (Crassulacean acid metabolism), dark (M00168)
- Pyruvate oxidation, pyruvate => acetyl-CoA (M00307)
